# Ribosome biogenesis in eukaryotes - Plantactinospora sp. BB1
KEGG pathway plat03008
Organism: Plantactinospora sp. BB1 (Prokaryotes > Bacteria > Actinomycetota > Plantactinospora)
Genes are placed on KEGG's reference pathway by orthology. The organism may not use every step.
Class: Genetic Information Processing > Translation

Genes:
C6W10_13800: ribonuclease III [K03685; EC 3.1.26.3]
C6W10_12520: oligoribonuclease [K13288; EC 3.1.-.-]
C6W10_33445: RIO-like kinase [K07178; EC 2.7.11.1]
